EMBL GEMs Kordiimonas lipolytica M41: Transport, Outer Membrane
Organism: Kordiimonas lipolytica M41
16 reactions and 11 genes.
The model file names no subsystems; reactions are grouped by the subsystem or pathway that their identifiers have in BiGG, VMH, KEGG or MetaCyc, so a group may be only a fragment of its pathway.

1. 3,4DHBZt2
   3,4-Dihydroxybenzoate [extracellular space] <-> 3,4-Dihydroxybenzoate [periplasm]
   Genes: WP_068150988.1

2. DHCINM transport via diffusion  extracellular to periplasm
   3,4-Dihydroxy-trans-cinnamate [extracellular space] <-> 3,4-Dihydroxy-trans-cinnamate [periplasm]

3. Butanol transport via diffusion (extracellular to periplasm)
   Butanol [extracellular space] <-> Butanol [periplasm]

4. Benzaldehyde transport via diffusion (Extra-organism to periplasm)
   Benzaldehyde [periplasm] <-> Benzaldehyde [extracellular space]

5. Catechol transport via diffusion  extracellular to periplasm
   Catechol [extracellular space] <-> Catechol [periplasm]

6. Conyferyl alcohol transport via diffusion  extracellular to periplasm
   Coniferol [extracellular space] <-> Coniferol [periplasm]

7. Bicarbonate transport via diffusion (extracellular to periplasm)
   Bicarbonate [extracellular space] <-> Bicarbonate [periplasm]

8. 4-hydroxyphenylacetate transport via diffusion (extracellular to periplasm)
   4-Hydroxyphenylacetate [extracellular space] <-> 4-Hydroxyphenylacetate [periplasm]

9. Salmochelin S4 Fe III transport via ton system extracellular
   H+ [periplasm] + Salmochelin-S4-Fe-III [extracellular space] -> H+ [cytosol] + Salmochelin-S4-Fe-III [periplasm]
   Genes: (WP_068150017.1 and WP_068150020.1 and WP_068150368.1 and WP_068151875.1) or (WP_068150017.1 and WP_068150020.1 and WP_068150677.1 and WP_068151875.1) or (WP_068150017.1 and WP_068150020.1 and WP_068151875.1 and WP_068152811.1) or (WP_068150017.1 and WP_068150020.1 and WP_068151875.1 and WP_082720097.1)

10. T4HCINNM transport via diffusion  extracellular to periplasm
   Trans 4 Hydroxycinnamate [extracellular space] <-> Trans 4 Hydroxycinnamate [periplasm]

11. Vanillin transport via diffusion  extracellular to periplasm
   Vanillin [extracellular space] <-> Vanillin [periplasm]

12. Vanillate transport via diffusion  extracellular to periplasm
   Vanillate [extracellular space] <-> Vanillate [periplasm]

13. Novobiocin transport via diffusion (extracellular to periplasm)
   Novobiocin [extracellular space] <-> Novobiocin [periplasm]
   Genes: none (spontaneous)

14. Novobiocin transport via TolC system
   H+ [periplasm] + Novobiocin [periplasm] -> H+ [cytosol] + Novobiocin [extracellular space]
   Genes: WP_068143996.1 and WP_068145527.1 and WP_068147640.1

15. Rifampin transport via diffusion (extracellular to periplasm)
   Rifampin [extracellular space] <-> Rifampin [periplasm]
   Genes: none (spontaneous)

16. Rifampin transport via TolC system
   H+ [periplasm] + Rifampin [periplasm] -> H+ [cytosol] + Rifampin [extracellular space]
   Genes: WP_068143996.1 and WP_068145527.1 and WP_068147640.1

Genes: WP_068150988.1, WP_068143996.1, WP_068145527.1, WP_068147640.1, WP_068150017.1, WP_068150020.1, WP_068150368.1, WP_068151875.1, WP_068150677.1, WP_068152811.1, WP_082720097.1